RNA biosynthesis > RNA polymerase II-dependent transcription > transcription co-activation > MEDIATOR complex > tail module > component MED16
Asparagus officinalis, MapMan bin assignment (PLAZA 5.0)

Identifier: 15.3.4.4.3.6
Parent bin: RNA biosynthesis > RNA polymerase II-dependent transcription > transcription co-activation > MEDIATOR complex > tail module

Genes assigned to this bin (1):
- evm.TU.AsparagusV1_04.3354.V1.1
